Pyrimidine salvage in Elizabethkingia anophelis NUHP1

Genome GCF_000495935.2 (Bacteroidota); 8 of 11 orthologous groups present.

- Cdd, Cytidine deaminase (COG0295; EC 3.5.4.5): BD94_RS10730 (WP_009088668.1, 161 aa), BD94_RS13940 (WP_024565830.1, 129 aa)
  (1) cytidine + H2O + H(+) = uridine + NH4(+). (2) 2'-deoxycytidine + H2O + H(+) = 2'-deoxyuridine + NH4(+)
- SsnA, Cytosine deaminase (COG0402; EC 3.5.4.1): BD94_RS05245 (WP_024565254.1, 406 aa), BD94_RS05260 (WP_024565251.1, 444 aa)
  cytosine + H2O + H(+) = uracil + NH4(+)
- Upp, Uracil phosphoribosyltransferase (COG0035; EC 2.4.2.9): BD94_RS03585 (WP_009087924.1, 216 aa)
  UMP + diphosphate = 5-phospho-alpha-D-ribose 1-diphosphate + uracil
- Udk, Uridine kinase (COG0572; EC 2.7.1.48): BD94_RS11045 (WP_009088536.1, 206 aa)
  (1) uridine + ATP = UMP + ADP + H(+). (2) cytidine + ATP = CMP + ADP + H(+)
- NrdB, Ribonucleotide reductase beta subunit (COG0208; EC 1.17.4.1): BD94_RS16430 (WP_009086252.1, 324 aa), BD94_RS17340 (WP_024566358.1, 324 aa)
  a 2'-deoxyribonucleoside 5'-diphosphate + [thioredoxin]-disulfide + H2O = a ribonucleoside 5'-diphosphate + [thioredoxin]-dithiol
- NrdA, Ribonucleotide reductase alpha subunit (COG0209; EC 1.17.4.1): BD94_RS16420 (WP_024565985.1, 551 aa)
  a 2'-deoxyribonucleoside 5'-diphosphate + [thioredoxin]-disulfide + H2O = a ribonucleoside 5'-diphosphate + [thioredoxin]-dithiol
- Tdk, Thymidine kinase (COG1435; EC 2.7.1.21): BD94_RS20105 (WP_024563852.1, 197 aa)
  thymidine + ATP = dTMP + ADP + H(+)
- Udp, Uridine phosphorylase (COG2820; EC 2.4.2.3): BD94_RS11795 (WP_009088235.1, 284 aa)
  uridine + phosphate = alpha-D-ribose 1-phosphate + uracil
Not found in this genome: PyrR (COG2065), DeoA (COG0213), URH1 (COG1957)
